A KEGG organism pathway
Organism: Pseudaeromonas aegiceratis (Prokaryotes > Bacteria > other Gammaproteobacteria > Pseudaeromonas)
Projected from a reference pathway through KEGG orthologs, so not all of it need apply to this organism.

## Reactions
  sn-Glycerol 3-phosphate => 1-Acyl-sn-glycerol 3-phosphate. sn-Glycerol 3-phosphate + Acyl-CoA <=> 1-Acyl-sn-glycerol 3-phosphate + CoA (R00851, EC 2.3.1.15). Catalysed by glycerol-3-phosphate O-acyltransferase: plsB (ABHF91_01055).
  1-Acyl-sn-glycerol 3-phosphate => Phosphatidate. Phosphatidate + CoA <=> 1-Acyl-sn-glycerol 3-phosphate + Acyl-CoA (R02241, EC 2.3.1.51). Catalysed by 1-acyl-sn-glycerol-3-phosphate acyltransferase: ABHF91_02810.
  Acyl phosphate + sn-Glycerol 3-phosphate => 1-Acyl-sn-glycerol 3-phosphate. Acyl phosphate + sn-Glycerol 3-phosphate <=> 1-Acyl-sn-glycerol 3-phosphate + Orthophosphate (R12241, EC 2.3.1.275). Catalysed by acyl phosphate:glycerol-3-phosphate acyltransferase: plsY (ABHF91_15510).
  1,2-Diacyl-sn-glycerol => Phosphatidate. ATP + 1,2-Diacyl-sn-glycerol <=> ADP + Phosphatidate (R02240, EC 2.7.1.107). Catalysed by diacylglycerol kinase (ATP): ABHF91_10875.
  Digalactosyl-diacylglycerol => 1,2-Diacyl-3-beta-D-galactosyl-sn-glycerol. Digalactosyl-diacylglycerol + H2O <=> 1,2-Diacyl-3-beta-D-galactosyl-sn-glycerol + D-Galactose (R04470, EC 3.2.1.22). Catalysed by alpha-galactosidase: ABHF91_08765.
  D-Glycerate => 2-Phospho-D-glycerate. D-Glycerate + ATP <=> 2-Phospho-D-glycerate + ADP (R08572, EC 2.7.1.165). Catalysed by glycerate 2-kinase: ABHF91_02045.
  Acyl-[acyl-carrier protein] => Acyl phosphate. Acyl-[acyl-carrier protein] + Orthophosphate <=> Acyl phosphate + Acyl-carrier protein (R12240, EC 2.3.1.274). Catalysed by phosphate acyltransferase: plsX (ABHF91_09305).

This pathway is Glycerolipid metabolism - Pseudaeromonas aegiceratis.
KEGG pathway pagi00561
Class: Metabolism > Lipid metabolism
